One subsystem of EMBL GEMs Herbiconiux solani NBRC 106740, a genome-scale metabolic model of Herbiconiux solani NBRC 106740: 3 reactions and 5 genes.
The model file names no subsystems; reactions are grouped by the subsystem or pathway that their identifiers have in BiGG, VMH, KEGG or MetaCyc, so a group may be only a fragment of its pathway.

- ATP + Bicarbonate + Pyruvate → ADP + H+ + Oxaloacetate + Phosphate in the cytosol. Pyruvate carboxylase (EC 6.4.1.1), encoded by WP_066039003.1 or WP_066039097.1.
- NAD+ + Dihydrolipoamide → H+ + NADH + Lipoamide in the cytosol. Pyruvate dehydrogenase (dihydrolipoamide dehydrogenase) reversible (EC 1.8.1.4), encoded by WP_066038905.1 or (WP_066041658.1 and WP_084361452.1).
- 2-Oxoglutarate + H+ + Lipoamide ⇌ CO2 + S Succinyldihydrolipoamide in the cytosol. Oxoglutarate dehydrogenase (lipoamide) (EC 1.2.4.2), no gene assigned.

Subsystem: TCA cycle